Tricarboxylic acid cycle in Roseateles toxinivorans

Class: Carbohydrate metabolism. Proteins placed by automatic annotation (unreviewed entries).

Sub-pathway: isocitrate from oxaloacetate
Step 1 of 2: citrate synthase (unknown stereospecificity) (EC 2.3.3.16); citrate (Si)-synthase (EC 2.3.3.1). Genes: DES47_10162 (A0A4R6QS71)
  oxaloacetate + acetyl-CoA + H2O = citrate + CoA + H(+) [RHEA:16845]
Step 2 of 2: aconitate hydratase (EC 4.2.1.3); 2-methylisocitrate dehydratase (EC 4.2.1.99). Genes: DES47_104534 (A0A4R6QN06), DES47_10150 (A0A4R6QRA7)
  citrate = D-threo-isocitrate [RHEA:10336]
  (2S,3R)-3-hydroxybutane-1,2,3-tricarboxylate = 2-methyl-cis-aconitate + H2O [RHEA:17941]

Sub-pathway: succinate from succinyl-CoA (ligase route)
Step 1 of 1: succinate--CoA ligase (ADP-forming) (EC 6.2.1.5); succinate--CoA ligase (GDP-forming) (EC 6.2.1.4). Genes: sucC (DES47_102812, A0A4R6QPX5), sucD (DES47_102813, A0A4R6QQQ9)
  succinate + ATP + CoA = succinyl-CoA + ADP + phosphate [RHEA:17661]
  GTP + succinate + CoA = succinyl-CoA + GDP + phosphate [RHEA:22120]

Sub-pathway: fumarate from succinate (eukaryal route)
Step 1 of 1: succinate dehydrogenase (EC 1.3.5.1). Genes: DES47_10159 (A0A4R6QSI4)
  a quinone + succinate = fumarate + a quinol [RHEA:40523]

Sub-pathway: (S)-malate from fumarate
Step 1 of 1: fumarate hydratase (EC 4.2.1.2). Genes: fumC (DES47_11047, A0A4R6QJF2)
  (S)-malate = fumarate + H2O [RHEA:12460]

Not placed at a step:
Other members. Genes: DES47_105449 (A0A4R6QKI1), DES47_10158 (A0A4R6QTH1)
